EMBL GEMs Tolumonas auensis DSM 9187: Reactions with no subsystem
Organism: Tolumonas auensis DSM 9187
15 reactions and 13 genes.

- NAD+ + 1-Propanol ⇌ H+ + NADH + Propanal in the cytosol. Alcohol dehydrogenase (propanol) (EC 1.1.1.202), encoded by WP_012729271.1.
- NADP+ + Butanol → Butanal + H+ + NADPH in the cytosol. Alcohol dehydrogenase (butanol) NADP depnedent (EC 1.1.1, 1.1.1.-, 1.1.1.1), encoded by WP_015879358.1.
- Arsenate + Reduced thioredoxin → Arsenite + H2O + Oxidized thioredoxin in the cytosol. Arsenate reductase (thioredoxin) (EC 1.20.4.4), no gene assigned.
- Reduced FMN + NADP+ → FMN + H+ + NADPH in the cytosol. NAD(P)H-flavin oxidoreductase (EC 1.5.1.39), no gene assigned.
- H+ + NADPH + Flavodoxin (oxidized) - obsolete → NADP+ + Flavodoxin (reduced) - obsolete in the cytosol. Flavodoxin reductase (NADPH) (EC 1.19.1.1, 1.19.1.), encoded by (WP_012729085.1 and WP_015878902.1) or (WP_012729198.1 and WP_015878902.1).
- Glutaredoxin (oxidized) + 2 Reduced glutathione → Glutaredoxin (reduced) + Oxidized glutathione in the cytosol. Glutaredoxin reductase (EC 1.8.4.2), encoded by WP_015879142.1 or WP_015879290.1.
- (S)-2-Acetolactate + H+ + NADPH → (R)-2,3-Dihydroxy-3-methylbutanoate + NADP+ in the cytosol. Acetohydroxy acid isomeroreductase (EC 1.1.1.86), encoded by WP_012728508.1.
- D-Glucose 6-phosphate + H2O → D-Glucose + Phosphate in the cytosol. PPGKr (EC 3.1.3.9), encoded by WP_015879457.1.
- H2O + Phosphonate → H2 + Phosphate in the periplasm. Phosphonate hydrogenase (periplasm), encoded by WP_015880095.1.
- L-Glutamate + N-Succinyl-2-L-amino-6-oxoheptanedioate → 2-Oxoglutarate + N-Succinyl-LL-2,6-diaminoheptanedioate in the cytosol. Succinyldiaminopimelate transaminase (EC 2.6.1.17), encoded by WP_015879795.1.
- H+ + NADH + Ammonium + Pyruvate → L-Alanine + H2O + NAD+ in the cytosol. L-alanine dehydrogenase (EC 1.4.1.1), encoded by WP_015879380.1.
- 0.000215957 10-Formyltetrahydrofolate + 0.497466 L-Alanine + 0.000215957 S-Adenosyl-L-methionine + 0.286451 L-Arginine + 0.233442 L-Asparagine + 0.233442 L-Aspartate + 52.4155 ATP + 0.00504062 Calcium + 0.00504062 Chloride + 0.000557809 CoA + 9.68419e-05 Co2+ + 0.129292 CTP + 0.000686609 Cu2+ + 0.0886878 L-Cysteine + 0.0253397 DATP + 0.0261638 DCTP + 0.0261638 DGTP + 0.0253397 DTTP + 0.000215957 FAD + 0.00650293 Fe2+ + 0.00756142 Fe3+ + 0.254849 L-Glutamine + 0.254849 L-Glutamate + 0.59329 Glycine + 0.208303 GTP + 47.0666 H2O + 0.0917461 L-Histidine + 0.281354 L-Isoleucine + 0.189029 Potassium + 0.436303 L-Leucine + 0.332324 L-Lysine + 0.148832 L-Methionine + 0.00840103 Magnesium + 0.000215957 5,10-Methylenetetrahydrofolate + 0.000669178 Mn2+ + 9.68419e-05 Menaquinol 8 + 0.00177318 NAD+ + 0.000432883 NADP+ + 0.179414 L-Phenylalanine + 0.214074 L-Proline + 0.000215957 Pyridoxal 5'-phosphate + 0.000215957 Riboflavin + 0.208977 L-Serine + 0.004201 Sulfate + 0.000215957 5,6,7,8-Tetrahydrofolate + 0.000215957 Thiamine diphosphate + 0.245675 L-Threonine + 0.0550478 L-Tryptophan + 0.133541 L-Tyrosine + 0.0968419 Undecaprenyl-diphospho-N-acetylmuramoyl-(N-acetylglucosamine)-L-ala-D-glu-meso-2,6-diaminopimeloyl-D-ala-D-ala + 0.139553 UTP + 0.409798 L-Valine + 0.000330231 Zinc → 52.2462 ADP + 52.2462 H+ + 52.242 Phosphate + 0.749462 Diphosphate in the cytosol. Biomass reaction, no gene assigned.
- H2O + L Cystathionine → 2-Oxobutanoate + L-Cysteine + Ammonium in the cytosol. Cystathionine g lyase, encoded by WP_015878717.1.
- H2O + L Cystathionine → L-Homocysteine + Ammonium + Pyruvate in the cytosol. Cystathionine b lyase, encoded by WP_015878717.1.
- L-Homocysteine + L-Serine → H2O + L Cystathionine in the cytosol. Cystathionine b synthase, no gene assigned.